EMBL GEMs Peptoniphilus urinimassiliensis Marseille P3195: Threonine and Lysine Metabolism
Organism: Peptoniphilus urinimassiliensis Marseille P3195
10 reactions and 8 genes.
The model file names no subsystems; reactions are grouped by the subsystem or pathway that their identifiers have in BiGG, VMH, KEGG or MetaCyc, so a group may be only a fragment of its pathway.

1. Aspartate kinase, EC 2.7.2.4
   L-Aspartate + ATP <=> 4-Phospho-L-aspartate + ADP  (cytosol)
   Genes: WP_077075399.1

2. Aspartate-semialdehyde dehydrogenase, EC 1.2.1.11
   L-Aspartate 4-semialdehyde + Nicotinamide adenine dinucleotide phosphate + Phosphate <=> 4-Phospho-L-aspartate + H+ + Nicotinamide adenine dinucleotide phosphate - reduced  (cytosol)
   Genes: WP_077074406.1

3. L-allo-threonine dehydrogenase, EC 1.1.1.381
   L-Allo-threonine + Nicotinamide adenine dinucleotide phosphate <=> L-2-Amino-3-oxobutanoate + H+ + Nicotinamide adenine dinucleotide phosphate - reduced  (cytosol)

4. Homoserine dehydrogenase (NADPH), EC 1.1.1.3
   L-Homoserine + Nicotinamide adenine dinucleotide phosphate <=> L-Aspartate 4-semialdehyde + H+ + Nicotinamide adenine dinucleotide phosphate - reduced  (cytosol)
   Genes: WP_083703351.1

5. Homoserine kinase, EC 2.7.1.39
   ATP + L-Homoserine => ADP + H+ + O-Phospho-L-homoserine  (cytosol)
   Genes: WP_077075439.1

6. Threonine synthase, EC 4.2.3.1
   H2O + O-Phospho-L-homoserine => Phosphate + L-Threonine  (cytosol)
   Genes: WP_077074442.1 or WP_077075440.1

7. Lysine decarboxylase, EC 4.1.1.18
   H+ + L-Lysine => 1,5-Diaminopentane + CO2  (cytosol)
   Genes: WP_077074273.1

8. Succinyl-diaminopimelate desuccinylase, EC 3.5.1.18
   H2O + N-Succinyl-LL-2,6-diaminoheptanedioate => LL-2,6-Diaminoheptanedioate + Succinate  (cytosol)
   Genes: WP_077074446.1

9. Succinyldiaminopimelate transaminase, EC 2.6.1.17
   2-Oxoglutarate + N-Succinyl-LL-2,6-diaminoheptanedioate <=> L-Glutamate + N-Succinyl-2-L-amino-6-oxoheptanedioate  (cytosol)

10. Tetrahydrodipicolinate succinylase, EC 2.3.1.117
   H2O + Succinyl-CoA + 2,3,4,5-Tetrahydrodipicolinate => Coenzyme A + N-Succinyl-2-L-amino-6-oxoheptanedioate  (cytosol)

Genes: WP_077074406.1, WP_077075399.1, WP_083703351.1, WP_077075439.1, WP_077074273.1, WP_077074446.1, WP_077074442.1, WP_077075440.1